Nucleotides in Demequina lutea NBRC 106155
Subsystem of EMBL GEMs Demequina lutea NBRC 106155, a genome-scale metabolic model of Demequina lutea NBRC 106155. It holds 3 reactions and 3 genes.
The model file names no subsystems; reactions are grouped by the subsystem or pathway that their identifiers have in BiGG, VMH, KEGG or MetaCyc, so a group may be only a fragment of its pathway.

- DAMP + DATP ⇌ 2 DADP in the cytosol. Adenylate kinase (d form), encoded by WP_062074697.1.
- CTP + DCMP ⇌ CDP + DCDP in the cytosol. Adenylate kinase, no gene assigned.
- ATP + H+ + Sulfate → Adenosine 5'-phosphosulfate + Diphosphate in the cytosol. Sulfate adenylyltransferase (EC 2.7.7.4), encoded by WP_062074194.1 and WP_083971134.1.

Genes: WP_062074697.1, WP_062074194.1, WP_083971134.1